Biosynthesis of various plant secondary metabolites - Geobacillus lituanicus
KEGG pathway gli00999
Organism: Geobacillus lituanicus (Prokaryotes > Bacteria > Bacilli > Geobacillus)
Genes are placed on KEGG's reference pathway by orthology. The organism may not use every step.
Class: Metabolism > Biosynthesis of other secondary metabolites

## Reactions
  L-Methionine => S-Adenosyl-L-methionine. Orthophosphate + Diphosphate + S-Adenosyl-L-methionine <=> ATP + L-Methionine + H2O (R00177, EC 2.5.1.6). Catalysed by S-adenosylmethionine synthetase: GLN3_06950.
  3-Dehydroshikimate => 3,5-Dehydroshikimate. 3-Dehydroshikimate + NADP+ <=> 3,5-Dehydroshikimate + NADPH + H+ (R12885, EC 1.1.1.25). Catalysed by shikimate dehydrogenase: GLN3_05520.
